A KEGG organism pathway
Organism: Botrytis cinerea (gray mold) (Eukaryotes > Fungi > Ascomycetes > Leotiomycetes)
Projected from a reference pathway through KEGG orthologs, so not all of it need apply to this organism.

[Reaction sequence 1 (genes listed for only part of it)]
(1) Palmitoyl-CoA => trans-Hexadec-2-enoyl-CoA. Palmitoyl-CoA + FAD <=> trans-Hexadec-2-enoyl-CoA + FADH2 (R01279, EC 1.3.3.6, 1.3.8.7). Catalysed by acyl-CoA oxidase: BCIN_14g02030; acyl-CoA dehydrogenase: BCIN_16g03180, BCIN_07g03290.
(2) trans-Hexadec-2-enoyl-CoA <=> (S)-3-Hydroxyhexadecanoyl-CoA. (S)-3-Hydroxyhexadecanoyl-CoA <=> trans-Hexadec-2-enoyl-CoA + H2O (R04738, EC 4.2.1.17). Catalysed by enoyl-CoA hydratase: BCIN_03g05840.
(3) (S)-3-Hydroxyhexadecanoyl-CoA <=> 3-Oxopalmitoyl-CoA. Reaction R04737. No gene is listed for this step.
(4) 3-Oxopalmitoyl-CoA <=> Tetradecanoyl-CoA + Acetyl-CoA. Tetradecanoyl-CoA + Acetyl-CoA <=> CoA + 3-Oxopalmitoyl-CoA (R03991, EC 2.3.1.16). Catalysed by acetyl-CoA acyltransferase 1: Bcpot1 (BCIN_01g04960), BCIN_03g03940, BCIN_12g00940.
(5) Tetradecanoyl-CoA => trans-Tetradec-2-enoyl-CoA. Tetradecanoyl-CoA + FAD <=> trans-Tetradec-2-enoyl-CoA + FADH2 (R03990, EC 1.3.3.6, 1.3.8.7). Catalysed by acyl-CoA oxidase: BCIN_14g02030; acyl-CoA dehydrogenase: BCIN_16g03180, BCIN_07g03290.
(6) trans-Tetradec-2-enoyl-CoA <=> (S)-3-Hydroxytetradecanoyl-CoA. (S)-3-Hydroxytetradecanoyl-CoA <=> trans-Tetradec-2-enoyl-CoA + H2O (R04740, EC 4.2.1.17). Catalysed by enoyl-CoA hydratase: BCIN_03g05840.
(7) (S)-3-Hydroxytetradecanoyl-CoA <=> 3-Oxotetradecanoyl-CoA. Reaction R04739. No gene is listed for this step.
(8) 3-Oxotetradecanoyl-CoA <=> Lauroyl-CoA + Acetyl-CoA. Lauroyl-CoA + Acetyl-CoA <=> CoA + 3-Oxotetradecanoyl-CoA (R03858, EC 2.3.1.16). Catalysed by acetyl-CoA acyltransferase 1: Bcpot1, BCIN_03g03940, BCIN_12g00940.
(9) Lauroyl-CoA => 2-trans-Dodecenoyl-CoA. Lauroyl-CoA + FAD <=> 2-trans-Dodecenoyl-CoA + FADH2 (R03857, EC 1.3.3.6, 1.3.8.7). Catalysed by acyl-CoA oxidase: BCIN_14g02030; acyl-CoA dehydrogenase: BCIN_16g03180, BCIN_07g03290.
(10) 2-trans-Dodecenoyl-CoA <=> (S)-3-Hydroxydodecanoyl-CoA. (S)-3-Hydroxydodecanoyl-CoA <=> 2-trans-Dodecenoyl-CoA + H2O (R04170, EC 4.2.1.17). Catalysed by enoyl-CoA hydratase: BCIN_03g05840.
(11) (S)-3-Hydroxydodecanoyl-CoA <=> 3-Oxododecanoyl-CoA. Reaction R04741. No gene is listed for this step.
(12) 3-Oxododecanoyl-CoA <=> Decanoyl-CoA + Acetyl-CoA. Decanoyl-CoA + Acetyl-CoA <=> CoA + 3-Oxododecanoyl-CoA (R04742, EC 2.3.1.16). Catalysed by acetyl-CoA acyltransferase 1: Bcpot1, BCIN_03g03940, BCIN_12g00940.
(13) Decanoyl-CoA => trans-Dec-2-enoyl-CoA. Decanoyl-CoA + FAD <=> trans-Dec-2-enoyl-CoA + FADH2 (R04754, EC 1.3.3.6, 1.3.8.7). Catalysed by acyl-CoA oxidase: BCIN_14g02030; acyl-CoA dehydrogenase: BCIN_16g03180, BCIN_07g03290.
(14) trans-Dec-2-enoyl-CoA <=> (S)-Hydroxydecanoyl-CoA. (S)-Hydroxydecanoyl-CoA <=> trans-Dec-2-enoyl-CoA + H2O (R04744, EC 4.2.1.17). Catalysed by enoyl-CoA hydratase: BCIN_03g05840.
(15) (S)-Hydroxydecanoyl-CoA <=> 3-Oxodecanoyl-CoA. Reaction R04743. No gene is listed for this step.
(16) 3-Oxodecanoyl-CoA <=> Octanoyl-CoA + Acetyl-CoA. Octanoyl-CoA + Acetyl-CoA <=> CoA + 3-Oxodecanoyl-CoA (R03778, EC 2.3.1.16). Catalysed by acetyl-CoA acyltransferase 1: Bcpot1, BCIN_03g03940, BCIN_12g00940.
(17) Octanoyl-CoA => trans-Oct-2-enoyl-CoA. Octanoyl-CoA + FAD <=> trans-Oct-2-enoyl-CoA + FADH2 (R03777, EC 1.3.3.6, 1.3.8.7). Catalysed by acyl-CoA oxidase: BCIN_14g02030; acyl-CoA dehydrogenase: BCIN_16g03180, BCIN_07g03290.
(18) trans-Oct-2-enoyl-CoA <=> (S)-3-Hydroxyoctanoyl-CoA. (S)-3-Hydroxyoctanoyl-CoA <=> trans-Oct-2-enoyl-CoA + H2O (R04746, EC 4.2.1.17). Catalysed by enoyl-CoA hydratase: BCIN_03g05840.
(19) (S)-3-Hydroxyoctanoyl-CoA <=> 3-Oxooctanoyl-CoA. Reaction R04745. No gene is listed for this step.
(20) 3-Oxooctanoyl-CoA <=> Hexanoyl-CoA + Acetyl-CoA. Hexanoyl-CoA + Acetyl-CoA <=> CoA + 3-Oxooctanoyl-CoA (R04747, EC 2.3.1.16). Catalysed by acetyl-CoA acyltransferase 1: Bcpot1, BCIN_03g03940, BCIN_12g00940.
(21) Hexanoyl-CoA => trans-Hex-2-enoyl-CoA. Hexanoyl-CoA + FAD <=> trans-Hex-2-enoyl-CoA + FADH2 (R04751, EC 1.3.3.6, 1.3.8.5, 1.3.8.7). Catalysed by acyl-CoA oxidase: BCIN_14g02030; acyl-CoA dehydrogenase: BCIN_16g03180, BCIN_07g03290; short-chain 2-methylacyl-CoA dehydrogenase: BCIN_12g04690.
(22) trans-Hex-2-enoyl-CoA <=> (S)-Hydroxyhexanoyl-CoA. (S)-Hydroxyhexanoyl-CoA <=> trans-Hex-2-enoyl-CoA + H2O (R04749, EC 4.2.1.17). Catalysed by enoyl-CoA hydratase: BCIN_03g05840.
(23) (S)-Hydroxyhexanoyl-CoA <=> 3-Oxohexanoyl-CoA. Reaction R04748. No gene is listed for this step.
(24) 3-Oxohexanoyl-CoA <=> Butanoyl-CoA + Acetyl-CoA. Acetyl-CoA + Butanoyl-CoA <=> CoA + 3-Oxohexanoyl-CoA (R01177, EC 2.3.1.16, 2.3.1.9). Catalysed by acetyl-CoA C-acetyltransferase: BCIN_06g05400, BCIN_05g07430; acetyl-CoA acyltransferase 1: Bcpot1, BCIN_03g03940, BCIN_12g00940.
(25) Butanoyl-CoA => Crotonoyl-CoA. Butanoyl-CoA + FAD <=> FADH2 + Crotonoyl-CoA (R01175, EC 1.3.3.6, 1.3.8.7). Catalysed by acyl-CoA oxidase: BCIN_14g02030; acyl-CoA dehydrogenase: BCIN_16g03180, BCIN_07g03290; short-chain 2-methylacyl-CoA dehydrogenase: BCIN_12g04690.
(26) Crotonoyl-CoA <=> (S)-3-Hydroxybutanoyl-CoA. (S)-3-Hydroxybutanoyl-CoA <=> Crotonoyl-CoA + H2O (R03026, EC 4.2.1.17). Catalysed by enoyl-CoA hydratase: BCIN_03g05840.
(27) (S)-3-Hydroxybutanoyl-CoA <=> Acetoacetyl-CoA. Reaction R01975. No gene is listed for this step.
(28) Acetoacetyl-CoA <=> Acetyl-CoA. 2 Acetyl-CoA <=> CoA + Acetoacetyl-CoA (R00238, EC 2.3.1.16, 2.3.1.9). Catalysed by acetyl-CoA C-acetyltransferase: BCIN_06g05400, BCIN_05g07430; acetyl-CoA acyltransferase 1: Bcpot1, BCIN_03g03940, BCIN_12g00940.

[Further reactions]
  Hexadecanoic acid <=> Palmitoyl-CoA. ATP + Hexadecanoic acid + CoA <=> AMP + Palmitoyl-CoA + Diphosphate (R01280, EC 6.2.1.3). Catalysed by long-chain-fatty-acid---CoA ligase: Bcfaa2 (BCIN_04g00760), BCIN_07g04170, BCIN_05g07000.
  Glutaryl-CoA => Crotonoyl-CoA. Glutaryl-CoA + FAD <=> FADH2 + Crotonoyl-CoA + CO2 (R02487, EC 1.3.8.6). Catalysed by glutaryl-CoA dehydrogenase: BCIN_02g04910.
  cis,cis-3,6-Dodecadienoyl-CoA <=> trans,cis-Lauro-2,6-dienoyl-CoA (R04756, EC 5.3.3.8). Catalysed by Delta3-Delta2-enoyl-CoA isomerase: BCIN_16g02260, BCIN_16g03900.
  Primary alcohol <=> Aldehyde. Primary alcohol + NAD+ <=> Aldehyde + NADH + H+ (R00623, EC 1.1.1.1). Catalysed by S-(hydroxymethyl)glutathione dehydrogenase / alcohol dehydrogenase: Bcsfa1 (BCIN_14g01030); alcohol dehydrogenase, propanol-preferring: BCIN_13g05580, BCIN_01g02880, BCIN_01g02900.
  Aldehyde <=> Fatty acid. Aldehyde + NAD+ + H2O <=> Fatty acid + NADH + H+ (R00631, EC 1.2.1.3). Catalysed by aldehyde dehydrogenase (NAD+): BCIN_13g05810, BCIN_03g01130.
  Fatty acid => alpha-Hydroxy fatty acid. [Reduced NADPH---hemoprotein reductase] + Fatty acid + Oxygen <=> alpha-Hydroxy fatty acid + [Oxidized NADPH---hemoprotein reductase] + H2O (R04121, EC 1.14.14.1). Catalysed by cytochrome P450 / NADPH-cytochrome P450 reductase: BCIN_01g11480, BCIN_01g10380, BCIN_08g07040.

[Compounds on the reference map, across all species]
CoA; Acetyl-CoA; Aldehyde; Butanoyl-CoA; Palmitoyl-CoA; Fatty acid; Acyl-[acyl-carrier protein]; Primary alcohol; Acyl-carrier protein; Hexadecanoic acid; Acetoacetyl-CoA; Reduced rubredoxin; Oxidized rubredoxin; Glutarate; Hexadecanal; Glutaryl-CoA; Long-chain fatty acid; 1-Hexadecanol; Crotonoyl-CoA; (S)-3-Hydroxybutanoyl-CoA; Alkane; Lauroyl-CoA; Octanoyl-CoA; Tetradecanoyl-CoA; L-Palmitoylcarnitine; 2-trans-Dodecenoyl-CoA; omega-Hydroxy fatty acid; (R)-3-Hydroxybutanoyl-CoA; alpha-Hydroxy fatty acid; (S)-3-Hydroxyhexadecanoyl-CoA; 3-Oxopalmitoyl-CoA; (S)-3-Hydroxytetradecanoyl-CoA; 3-Oxotetradecanoyl-CoA; (S)-3-Hydroxydodecanoyl-CoA; 3-Oxododecanoyl-CoA; (S)-Hydroxydecanoyl-CoA; 3-Oxodecanoyl-CoA; (S)-3-Hydroxyoctanoyl-CoA; 3-Oxooctanoyl-CoA; (S)-Hydroxyhexanoyl-CoA; 3-Oxohexanoyl-CoA; Hexanoyl-CoA; trans-Hex-2-enoyl-CoA; trans-Hexadec-2-enoyl-CoA; trans-Tetradec-2-enoyl-CoA; Decanoyl-CoA; trans-Dec-2-enoyl-CoA; trans-Oct-2-enoyl-CoA; trans,cis-Lauro-2,6-dienoyl-CoA; cis,cis-3,6-Dodecadienoyl-CoA

The pathway described above: Fatty acid degradation - Botrytis cinerea (gray mold)
KEGG pathway bfu00071
Class: Metabolism > Lipid metabolism

[Modules complete in this genome]
  beta-Oxidation, acyl-CoA synthesis (M00086)
